Chorismate biosynthesis in [Clostridium] asparagiforme DSM 15981

Class: Metabolic intermediate biosynthesis. Proteins placed by automatic annotation (unreviewed entries).

Sub-pathway: chorismate from D-erythrose 4-phosphate and phosphoenolpyruvate
Step 1 of 7: 3-deoxy-7-phosphoheptulonate synthase (EC 2.5.1.54). Genes: CLOSTASPAR_04437 (C0D591)
  D-erythrose 4-phosphate + phosphoenolpyruvate + H2O = 7-phospho-2-dehydro-3-deoxy-D-arabino-heptonate + phosphate [RHEA:14717]
Step 2 of 7: 3-dehydroquinate synthase (EC 4.2.3.4). Genes: aroB (CLOSTASPAR_06072, C0D9X2)
  7-phospho-2-dehydro-3-deoxy-D-arabino-heptonate = 3-dehydroquinate + phosphate [RHEA:21968]
Step 3 of 7: 3-dehydroquinate dehydratase (EC 4.2.1.10). Genes: aroD (CLOSTASPAR_03639, C0D2Z9)
  3-dehydroquinate = 3-dehydroshikimate + H2O [RHEA:21096]
Step 4 of 7: shikimate dehydrogenase (NADP(+)) (EC 1.1.1.25); shikimate kinase (EC 2.7.1.71). Genes: aroE (CLOSTASPAR_03636, C0D2Z6)
  shikimate + NADP(+) = 3-dehydroshikimate + NADPH + H(+) [RHEA:17737]
  shikimate + ATP = 3-phosphoshikimate + ADP + H(+) [RHEA:13121]
Step 5 of 7: shikimate kinase (EC 2.7.1.71). Genes: aroK (CLOSTASPAR_05419, C0D821)
  shikimate + ATP = 3-phosphoshikimate + ADP + H(+) [RHEA:13121]
Step 6 of 7: 3-phosphoshikimate 1-carboxyvinyltransferase (EC 2.5.1.19). Genes: aroA (CLOSTASPAR_05676, C0D8S7)
  3-phosphoshikimate + phosphoenolpyruvate = 5-O-(1-carboxyvinyl)-3-phosphoshikimate + phosphate [RHEA:21256]
Step 7 of 7: chorismate synthase (EC 4.2.3.5). Genes: aroC (CLOSTASPAR_06605, C0DBF0)
  5-O-(1-carboxyvinyl)-3-phosphoshikimate = chorismate + phosphate [RHEA:21020]
